# Multi-process regulation > TOR (Target Of Rapamycin) signalling > protein kinase (YAK1)

Organism: Marchantia polymorpha
Source: MapMan bin assignment (PLAZA 5.0)

Genes assigned to this bin (1):
- Mapoly0032s0168

Identifier: 27.10.3
Parent bin: Multi-process regulation > TOR (Target Of Rapamycin) signalling
